Organism: Capsicum annuum
Source: MapMan bin assignment (PLAZA 5.0)

Genes assigned to this bin (1):
- CAN.G1656.8

MapMan bin: Vesicle trafficking > post-Golgi trafficking > clathrin coated vesicle (CCV) machinery > AP-5 cargo adaptor complex > large subunit beta (AP5B)
Identifier: 22.3.1.6.2
Parent bin: Vesicle trafficking > post-Golgi trafficking > clathrin coated vesicle (CCV) machinery > AP-5 cargo adaptor complex
